Coenzyme metabolism > FMN/FAD biosynthesis > pyrimidine phosphatase (PyrP)
Gossypium hirsutum, MapMan bin assignment (PLAZA 5.0)

Identifier: 7.10.6
Parent bin: Coenzyme metabolism > FMN/FAD biosynthesis

Genes assigned to this bin (4):
- Gohir.D13G091400
- Gohir.A03G016300
- Gohir.A13G086435
- Gohir.D03G151600
